# Ascorbate and aldarate metabolism - Streptomyces glaucescens
KEGG pathway sgu00053
Organism: Streptomyces glaucescens (Prokaryotes > Bacteria > Actinomycetota > Streptomyces)
The steps and any description are KEGG's general ones. This genome's genes are matched to them by orthology.
Class: Metabolism > Carbohydrate metabolism

[Reactions]
  UDP-glucose => UDP-glucuronate. UDP-glucose + H2O + 2 NAD+ <=> UDP-glucuronate + 2 NADH + 2 H+ (R00286, EC 1.1.1.22). Catalysed by UDPglucose 6-dehydrogenase: rkpK (SGLAU_13870).
  L-Galactose => L-Galactono-1,4-lactone. L-Galactose + NAD+ <=> L-Galactono-1,4-lactone + NADH + H+ (R07675, EC 1.1.1.122). Catalysed by D-threo-aldose 1-dehydrogenase: SGLAU_29185.
  D-Glucuronolactone <=> D-Glucarate. D-Glucuronolactone + NAD+ + 2 H2O <=> D-Glucarate + NADH + H+ (R02957, EC 1.2.1.3). Catalysed by aldehyde dehydrogenase (NAD+): dhaS (SGLAU_07480), SGLAU_21165, SGLAU_18730.
  D-Glucarate <=> 5-Dehydro-4-deoxy-D-glucarate. D-Glucarate <=> 5-Dehydro-4-deoxy-D-glucarate + H2O (R02752, EC 4.2.1.40). Catalysed by glucarate dehydratase: gudD (SGLAU_02330).
  5-Dehydro-4-deoxy-D-glucarate <=> 2,5-Dioxopentanoate. 5-Dehydro-4-deoxy-D-glucarate <=> 2,5-Dioxopentanoate + H2O + CO2 (R02279, EC 4.2.1.41). Catalysed by 5-dehydro-4-deoxyglucarate dehydratase: SGLAU_08495.
  2,5-Dioxopentanoate <=> 2-Oxoglutarate. 2,5-Dioxopentanoate + NADP+ + H2O <=> 2-Oxoglutarate + NADPH + H+ (R00264, EC 1.2.1.3). Catalysed by aldehyde dehydrogenase (NAD+): dhaS, SGLAU_21165, SGLAU_18730.
  D-Glucarate <=> 2-Dehydro-3-deoxy-D-glucarate. D-Glucarate <=> 2-Dehydro-3-deoxy-D-glucarate + H2O (R08056, EC 4.2.1.40). Catalysed by glucarate dehydratase: gudD.
  D-Galacturonate => D-Galactaro-1,5-lactone. D-Galacturonate + NAD+ <=> D-Galactaro-1,5-lactone + NADH + H+ (R10841, EC 1.1.1.203). Catalysed by uronate dehydrogenase: SGLAU_08500.
